A KEGG organism pathway
Organism: Blastococcus sp. PRF04-17 (Prokaryotes > Bacteria > Actinomycetota > Blastococcus)
Projected from a reference pathway through KEGG orthologs, so not all of it need apply to this organism.

## Reactions
  Cyclohexanone => epsilon-Caprolactone. Cyclohexanone + Oxygen + NADPH + H+ <=> epsilon-Caprolactone + NADP+ + H2O (R02231, EC 1.14.13.22). Catalysed by cyclohexanone monooxygenase: MVA48_04330.
  Adipyl-CoA => 5-Carboxy-2-pentenoyl-CoA. Adipyl-CoA + FAD <=> 5-Carboxy-2-pentenoyl-CoA + FADH2 (R06943, EC 1.3.99.-). Catalysed by acyl-CoA dehydrogenase: MVA48_09385.
  5-Carboxy-2-pentenoyl-CoA => (3S)-3-Hydroxyadipyl-CoA. 5-Carboxy-2-pentenoyl-CoA + H2O <=> (3S)-3-Hydroxyadipyl-CoA (R06942, EC 4.2.1.17). Catalysed by enoyl-CoA hydratase: MVA48_00310; 3-hydroxyacyl-CoA dehydrogenase / enoyl-CoA hydratase / 3-hydroxybutyryl-CoA epimerase: MVA48_09155.
  (3S)-3-Hydroxyadipyl-CoA => 3-Oxoadipyl-CoA. (3S)-3-Hydroxyadipyl-CoA + NAD+ <=> 3-Oxoadipyl-CoA + NADH + H+ (R06941, EC 1.1.1.35). Catalysed by 3-hydroxyacyl-CoA dehydrogenase / enoyl-CoA hydratase / 3-hydroxybutyryl-CoA epimerase: MVA48_09155.

This pathway is Caprolactam degradation - Blastococcus sp. PRF04-17.
KEGG pathway blap00930
Class: Metabolism > Xenobiotics biodegradation and metabolism
